One subsystem of EMBL GEMs Acidiphilium angustum ATCC 35903, a genome-scale metabolic model of Acidiphilium angustum ATCC 35903: 19 reactions and 20 genes.
The model file names no subsystems; reactions are grouped by the subsystem or pathway that their identifiers have in BiGG, VMH, KEGG or MetaCyc, so a group may be only a fragment of its pathway.

1. 3-deoxy-D-arabino-heptulosonate 7-phosphate synthetase, EC 2.5.1.54
   D-Erythrose 4-phosphate + H2O + Phosphoenolpyruvate -> 2-Dehydro-3-deoxy-D-arabino-heptonate 7-phosphate + Phosphate  (cytosol)
   Genes: WP_029311698.1

2. 3-dehydroquinate synthase, EC 4.2.3.4
   2-Dehydro-3-deoxy-D-arabino-heptonate 7-phosphate -> 3-Dehydroquinate + Phosphate  (cytosol)
   Genes: WP_076454633.1

3. 3-dehydroquinate dehydratase, irreversible, EC 4.2.1.10
   3-Dehydroquinate -> 3-Dehydroshikimate + H2O  (cytosol)
   Genes: WP_029311429.1

4. Shikimate dehydrogenase, EC 1.1.1.282
   3-Dehydroshikimate + H+ + NADPH <-> NADP+ + Shikimate  (cytosol)
   Genes: WP_029313566.1

5. Shikimate kinase, EC 2.7.1.71
   ATP + Shikimate -> ADP + H+ + Shikimate 5-phosphate  (cytosol)

6. 3-phosphoshikimate 1-carboxyvinyltransferase, EC 2.5.1.19
   Phosphoenolpyruvate + Shikimate 5-phosphate <-> 5-O-(1-Carboxyvinyl)-3-phosphoshikimate + Phosphate  (cytosol)
   Genes: WP_029310542.1

7. Chorismate synthase, EC 4.2.3.5
   5-O-(1-Carboxyvinyl)-3-phosphoshikimate -> Chorismate + Phosphate  (cytosol)
   Genes: WP_029312263.1

8. Anthranilate synthase, EC 4.1.3.27
   Chorismate + L-Glutamine -> Anthranilate + L-Glutamate + H+ + Pyruvate  (cytosol)
   Genes: WP_029311446.1 or WP_029314642.1

9. Anthranilate phosphoribosyltransferase, EC 2.4.2.18
   Anthranilate + 5-Phospho-alpha-D-ribose 1-diphosphate -> Diphosphate + N-(5-Phospho-D-ribosyl)anthranilate  (cytosol)
   Genes: WP_029311446.1

10. Phosphoribosylanthranilate isomerase (irreversible), EC 5.3.1.24
   N-(5-Phospho-D-ribosyl)anthranilate -> 1-(2-Carboxyphenylamino)-1-deoxy-D-ribulose 5-phosphate  (cytosol)
   Genes: WP_029313291.1

11. Indole-3-glycerol-phosphate synthase, EC 4.1.1.48
   1-(2-Carboxyphenylamino)-1-deoxy-D-ribulose 5-phosphate + H+ -> C'-(3-Indolyl)-glycerol 3-phosphate + CO2 + H2O  (cytosol)
   Genes: WP_029311445.1

12. Tryptophan synthase (indoleglycerol phosphate), EC 4.2.1.20
   C'-(3-Indolyl)-glycerol 3-phosphate + L-Serine -> Glyceraldehyde 3-phosphate + H2O + L-Tryptophan  (cytosol)
   Genes: WP_029310854.1 and WP_029310855.1

13. Tryptophan synthase (indoleglycerol phosphate), EC 4.2.1.20
   C'-(3-Indolyl)-glycerol 3-phosphate -> Glyceraldehyde 3-phosphate + Indole  (cytosol)
   Genes: WP_029310855.1

14. Tryptophan synthase (indole), EC 4.2.1.20
   Indole + L-Serine -> H2O + L-Tryptophan  (cytosol)
   Genes: WP_029310854.1

15. Phenylalanine transaminase, EC 2.6.1.9
   2-Oxoglutarate + L-Phenylalanine <-> L-Glutamate + Phenylpyruvate  (cytosol)
   Genes: WP_029310900.1 or WP_029311809.1 or WP_029312343.1 or WP_029313183.1 or WP_029313387.1

16. Tyrosine transaminase, EC 2.6.1.1, 2.6.1.5, 2.6.1.57
   2-Oxoglutarate + L-Tyrosine <-> 3-(4-Hydroxyphenyl)pyruvate + L-Glutamate  (cytosol)
   Genes: WP_029310900.1 or WP_029311809.1 or WP_029312343.1 or WP_029313183.1

17. Chorismate mutase, EC 5.4.99.5
   Chorismate -> Prephenate  (cytosol)
   Genes: WP_029311810.1

18. Prephenate dehydrogenase, EC 1.3.1.12
   NAD+ + Prephenate -> 3-(4-Hydroxyphenyl)pyruvate + CO2 + NADH  (cytosol)
   Genes: WP_029310542.1 or WP_029311808.1

19. Prephenate dehydratase, EC 4.2.1.91
   H+ + Prephenate -> CO2 + H2O + Phenylpyruvate  (cytosol)
   Genes: WP_029311810.1 or WP_029314037.1

Subsystem: Tyrosine, Tryptophan, and Phenylalanine Metabolism